One subsystem of Paraburkholderia_fungorum_MAG_04__testmultiplegenomes_RAST_fbamodel_SEED_model (TheMEMOLab/SalmonMicrobialGenomeAtlas_SMGA), a genome-scale metabolic model of Paraburkholderia fungorum: 6 reactions and 7 genes.
The model file names no subsystems; reactions are grouped by the subsystem or pathway that their identifiers have in BiGG, VMH, KEGG or MetaCyc, so a group may be only a fragment of its pathway.

reaction | equation | compartment | EC | gene rule | PMID
adenylyltransferase and sulfurtransferase MOCS3 | PPi + Carboxyadenylated-MPT-synthases -> ATP + MPT Synthases | cytosol_0 | 2.7.7.80 | Paraburkholderia_fungorum_MAG_04__testmultiplegenomes.RAST.CDS.6368 | -
thiocarboxylated molybdopterin synthase cyclic pyranopterin monophosphate sulfurtransferase | Molybdopterin + 2 MPT Synthases -> H2O + 8-amino-2,12,12-trihydroxy-4,4a,5a,6,9,10,11,11a,12,12a-decahydro-[1,3,2]dioxaphosphinino[4',5':5,6]pyrano[3,2-g]pteridine 2-oxide + 2 Thiocarboxylated-MPT-synthases | cytosol_0 | 2.8.1.12 | Paraburkholderia_fungorum_MAG_04__testmultiplegenomes.RAST.CDS.1270 | -
rxn45996_c0 | H2O + (8S)-3',8-cyclo-7,8-dihydroguanosine 5'-triphosphate <-> PPi + 8-amino-2,12,12-trihydroxy-4,4a,5a,6,9,10,11,11a,12,12a-decahydro-[1,3,2]dioxaphosphinino[4',5':5,6]pyrano[3,2-g]pteridine 2-oxide | cytosol_0 | 4.6.1.17 | Paraburkholderia_fungorum_MAG_04__testmultiplegenomes.RAST.CDS.5892 | -
rxn45425_c0 | S-Adenosyl-L-methionine + GTP + A(H2) <-> L-Methionine + H+ + 5'-Deoxyadenosine + an oxidized electron carrier + (8S)-3',8-cyclo-7,8-dihydroguanosine 5'-triphosphate | cytosol_0 | 4.1.99.22 | Paraburkholderia_fungorum_MAG_04__testmultiplegenomes.RAST.CDS.4028 | -
ATP:molybdopterin adenylyltransferase | ATP + Molybdopterin <-> PPi + 5'-O-{[({[(5aR,8R,9aR)-2-amino-4-oxo-6-sulfanyl-7-sulfido-3,5,5a,8,9a,10-hexahydro-4H-pyrano[3,2-g]pteridin-8-yl]methoxy}phosphinato)oxy]phosphinato}adenosine | cytosol_0 | 2.7.7.75 | Paraburkholderia_fungorum_MAG_04__testmultiplegenomes.RAST.CDS.3981 | -
adenylyl molybdopterin molybdate molybdate transferase AMP forming | H+ + Molybdate + 5'-O-{[({[(5aR,8R,9aR)-2-amino-4-oxo-6-sulfanyl-7-sulfido-3,5,5a,8,9a,10-hexahydro-4H-pyrano[3,2-g]pteridin-8-yl]methoxy}phosphinato)oxy]phosphinato}adenosine -> H2O + AMP + Mo-molybdopterin | cytosol_0 | 2.10.1.1 | Paraburkholderia_fungorum_MAG_04__testmultiplegenomes.RAST.CDS.1272 or Paraburkholderia_fungorum_MAG_04__testmultiplegenomes.RAST.CDS.4026 | -

Genes: Paraburkholderia_fungorum_MAG_04__testmultiplegenomes.RAST.CDS.6368, Paraburkholderia_fungorum_MAG_04__testmultiplegenomes.RAST.CDS.4028, Paraburkholderia_fungorum_MAG_04__testmultiplegenomes.RAST.CDS.5892, Paraburkholderia_fungorum_MAG_04__testmultiplegenomes.RAST.CDS.1272, Paraburkholderia_fungorum_MAG_04__testmultiplegenomes.RAST.CDS.4026, Paraburkholderia_fungorum_MAG_04__testmultiplegenomes.RAST.CDS.1270, Paraburkholderia_fungorum_MAG_04__testmultiplegenomes.RAST.CDS.3981

Subsystem: molybdenum cofactor biosynthesis